Organism: Thermoactinomyces daqus. Proteins placed by automatic annotation (unreviewed entries).

Sub-pathway: NH(3) and pyruvate from L-alanine
Step 1 of 1: alanine dehydrogenase (EC 1.4.1.1). Genes: ald (H1164_08025, A0A7W2AIG4), ald (H1164_15510, A0A7W2AJE0)
  L-alanine + NAD(+) + H2O = pyruvate + NH4(+) + NADH + H(+) [RHEA:18405]

Pathway: L-alanine degradation via dehydrogenase pathway (amino-acid degradation) in Thermoactinomyces daqus.
